methylsalicylate biosynthesis

Organism: Thellungiella parvula
Source: TparvulaCyc enzyme list, placed on PMN pathways by enzyme name (computationally predicted pathway/genome database)

Reactions in order:
1. S-adenosyl-L-methionine + salicylate => methylsalicylate + S-adenosyl-L-homocysteine (EC 2.1.1.274; RXN-6723)
   enzyme: salicylate 1-O-methyltransferase, encoded by TP6G38350, TP6G38360, TP7G05000, TP5G11290, TP1G20570, TP1G20580, TP7G34140, TP_UN0463_001, TP3G09710

Genes (9): TP6G38350, TP6G38360, TP7G05000, TP5G11290, TP1G20570, TP1G20580, TP7G34140, TP_UN0463_001, TP3G09710

Identifier: PWY18C3-22
Pathway class: Salicylate Biosynthesis
Linked pathways: methylsalicylate -> methylsalicylate degradation -> phenylpropanoid volatiles glycoconjugation (tomato); salicylate -> salicylate biosynthesis II
Expected taxonomic range: Magnoliopsida
Expected taxonomic range: Magnoliopsida
References: PMID 9881368, 24692651, 23955880, 26197563, 16222805, 11960742, 20462477, 23383981, 12921438, 8880210, 17810266, 15283665, 17904410, 17916738, 17916698, 19131332, 21311035, 20070566, 20059742

Summary (from the reference record of this pathway):
The organic volatile methylsalicylate is one of the more than 400 identified volatile organic compounds (VOCs) in plants detected so far [PMID 9881368] which play important roles in defining taste and aroma in fruits such as tomato [PMID 24692651]. But VOCs also represent compounds involved in plant defense through luring predators to plants preyed on by pests [PMID 23955880, 26197563, 16222805] and reproductive biology by attracting pollinators [PMID 11960742, 20462477, 23383981, 12921438]. Although hundreds of VOCs have been found in tomato, methylsalicylate belongs to the few aroma and flavor forming volatile compounds which are above the range of olfactory threshold perceivable by humans. Methylsalicylate is the principal compound (98%) found in essential oil of the perennial plant wintergreen (Gaultheria procumbens) and has been frequently used as food and medicinal additive claimed to have contributed to a drop in cardiovascular mortality in the United States. On the other side, methylsalicylate has also been under investigation because of potential poisoning effects on humans [PMID 8880210]. The catalyzing enzyme, i.e. salicylate 1-O-methyltransferase has been first characterized from Clarkia breweri which is also a member of a new methyltransferase family referred to as SABATH. Salicylate is known as an hormone that is involved in systemic disease resistant in plants, also referred to as systemic acquired resistance (SAR) [PMID 17810266, 15283665, 17904410] but growing evidence points to methylsalicylate as the transmitted signal [PMID 17916738, 17916698, 19131332, 21311035]. However, in order to initiate SAR methylsalicylate must be converted back to salicylate at the target location because in many cases O-methylester of plant hormones have been shown to be ineffective (see methylsalicylate degradation). In tomato, a cDNA encoding a salicylate O-methyltransferase (SAMT1) has been identified, cloned and expressed in E. coli and subsequently subjected to biochemical assays to determine catalytic properties of the enzyme [PMID 20070566]. It could be demonstrated that the SAMT1 encoded protein was very specific for salicylate forming methylsalicylate, hence acting as a salicylate 1-O-methyltransferase. This finding was confirmed by in vivo experiments with sense and antisense transgenic plants either producing significantly more methylsalicylate than control plants or significantly less of the methylsalicylate product [PMID 20070566]. In addition, silencing SAMT1 resulted in a higher infection rate by spider mites (Tetranychus urticae) in tomato because this plant pest became virtually undetectable for their predators. The switching-off of SAMT1 also made tomato plants more prone towards the root fungus Fusarium oxysporum indicating that SAMT1 and its encoded enzyme is able to interfere with direct and indirect plant defense reactions [PMID 20059742].
